Starch and sucrose metabolism - Drosophila ananassae
KEGG pathway dan00500
Organism: Drosophila ananassae (Eukaryotes > Animals > Insects > Diptera)
The steps and any description are KEGG's general ones. This genome's genes are matched to them by orthology.
Class: Metabolism > Carbohydrate metabolism

## Glycogen degradation, glycogen => glucose-6P (module M00855, complete in this genome)
1. Starch => D-Glucose 1-phosphate. Starch + Orthophosphate <=> Amylose + D-Glucose 1-phosphate (R02111, EC 2.4.1.1). Catalysed by glycogen phosphorylase: 6497423; glycogen debranching enzyme: 6495657.
2. D-Glucose 1-phosphate <=> D-Glucose 6-phosphate (R08639, EC 5.4.2.2). Catalysed by phosphoglucomutase: Pgm1 (6493193), Pgm2a (6495556).

## Glycogen biosynthesis, glucose-1P => glycogen/starch (module M00854, partly present)
1. D-Glucose 1-phosphate => UDP-glucose. UTP + D-Glucose 1-phosphate <=> Diphosphate + UDP-glucose (R00289, EC 2.7.7.9). Catalysed by UTP--glucose-1-phosphate uridylyltransferase: UGP (6506383).
2. UDP-glucose => Amylose. UDP-glucose + Amylose <=> UDP + Amylose (R00292, EC 2.4.1.11). Catalysed by glycogen synthase: 26515236.
3. From the substrate of step 1: D-Glucose 1-phosphate => ADP-glucose. Reaction R00948. No gene is listed for this step.
4. ADP-glucose => Amylose. Reaction R02421. No gene is listed for this step.
5. Amylose <=> Starch (R02110, EC 2.4.1.18). Catalysed by 1,4-alpha-glucan branching enzyme: AGBE (6494803).

## Further reactions
D-Glucose => D-Glucose 6-phosphate. ATP + D-Glucose <=> ADP + D-Glucose 6-phosphate (R00299, EC 2.7.1.1). Catalysed by hexokinase: 6495471, Hex-t2 (6503420), Hex-t1 (6503428), Hex-A (6504984).
D-Glucose 6-phosphate <=> D-Fructose 6-phosphate (R00771, EC 5.3.1.9). Catalysed by glucose-6-phosphate isomerase: Pgi (6495410).
UDP-glucose + D-Glucose 6-phosphate => alpha,alpha'-Trehalose 6-phosphate. UDP-glucose + alpha-D-Glucose 6-phosphate <=> UDP + alpha,alpha'-Trehalose 6-phosphate (R02737, EC 2.4.1.15). Catalysed by trehalose 6-phosphate synthase/phosphatase: Tps1 (6503831).
alpha,alpha'-Trehalose 6-phosphate => alpha,alpha-Trehalose. alpha,alpha'-Trehalose 6-phosphate + H2O <=> alpha,alpha-Trehalose + Orthophosphate (R02778, EC 3.1.3.12). Catalysed by trehalose 6-phosphate phosphatase: 6498661, 6498662; trehalose 6-phosphate synthase/phosphatase: Tps1.
Starch <=> Dextrin + Maltose (R02112, EC 3.2.1.1). Catalysed by alpha-amylase: 116656191, 116656193, 26515084, 6492910, 6492912, 6501610, 6505843.
Maltose => D-Glucose. Maltose + H2O <=> 2 D-Glucose (R00028, EC 3.2.1.20). Catalysed by alpha-glucosidase: 6495211, 6495212, 6495434, 6495435, 6504281, 6504282.
Maltodextrin => Maltose. Maltodextrin + H2O <=> Maltose (R11262, EC 3.2.1.1). Catalysed by alpha-amylase: 116656191, 116656193, 26515084, 6492910, 6492912, 6501610, 6505843.
Sucrose => D-Glucose + D-Fructose. Sucrose + H2O <=> D-Fructose + D-Glucose (R00801, EC 3.2.1.20). Catalysed by alpha-glucosidase: 6495211, 6495212, 6495434, 6495435, 6504281, 6504282.
D-Fructose => D-Fructose 6-phosphate. ATP + D-Fructose <=> ADP + D-Fructose 6-phosphate (R00760, EC 2.7.1.1). Catalysed by hexokinase: 6495471, Hex-t2, Hex-t1, Hex-A.

## Modules complete in this genome
Glycogen degradation, glycogen => glucose-6P (M00855)
